CDP-diacylglycerol biosynthesis in Pseudaminobacter soli (ex Li et al. 2025)

Class: Phospholipid metabolism. Proteins placed by automatic annotation (unreviewed entries).

Sub-pathway: CDP-diacylglycerol from sn-glycerol 3-phosphate
Step 3 of 3: phosphatidate cytidylyltransferase (EC 2.7.7.41). Genes: C7I85_16065 (A0A2P7SBW9)
  a 1,2-diacyl-sn-glycero-3-phosphate + CTP + H(+) = a CDP-1,2-diacyl-sn-glycerol + diphosphate [RHEA:16229]
